# Protein biosynthesis > organelle machinery > plastidial ribosome > small ribosomal subunit proteome > component psRPS14

Organism: Selaginella moellendorffii
Source: MapMan bin assignment (PLAZA 5.0)

Genes assigned to this bin (1):
- SMO086G0040

Identifier: 17.7.2.2.14
Parent bin: Protein biosynthesis > organelle machinery > plastidial ribosome > small ribosomal subunit proteome
